Glycolysis in Candidatus Methylomirabilis limnetica

Class: Carbohydrate degradation. Proteins placed by automatic annotation (unreviewed entries).

Sub-pathway: D-glyceraldehyde 3-phosphate and glycerone phosphate from D-glucose
Step 3 of 4: diphosphate--fructose-6-phosphate 1-phosphotransferase (EC 2.7.1.90). Genes: pfp (CLG94_07205, A0A2T4TWT4)
  beta-D-fructose 6-phosphate + diphosphate = beta-D-fructose 1,6-bisphosphate + phosphate + H(+) [RHEA:13613]
Step 4 of 4: fructose-bisphosphate aldolase (EC 4.1.2.13). Genes: CLG94_10570 (A0A2T4TVX9)
  beta-D-fructose 1,6-bisphosphate = D-glyceraldehyde 3-phosphate + dihydroxyacetone phosphate [RHEA:14729]

Sub-pathway: D-glyceraldehyde 3-phosphate from glycerone phosphate
Step 1 of 1: triose-phosphate isomerase (EC 5.3.1.1). Genes: tpiA (CLG94_08560, A0A2T4TXI5)
  D-glyceraldehyde 3-phosphate = dihydroxyacetone phosphate [RHEA:18585]

Sub-pathway: pyruvate from D-glyceraldehyde 3-phosphate
Step 2 of 5: phosphoglycerate kinase (EC 2.7.2.3). Genes: pgk (CLG94_08565, A0A2T4TXF8)
  (2R)-3-phosphoglycerate + ATP = (2R)-3-phospho-glyceroyl phosphate + ADP [RHEA:14801]
Step 4 of 5: phosphopyruvate hydratase (EC 4.2.1.11). Genes: eno (CLG94_12070, A0A2T4TV13)
  (2R)-2-phosphoglycerate = phosphoenolpyruvate + H2O [RHEA:10164]
Step 5 of 5: pyruvate kinase (EC 2.7.1.40). Genes: pyk (CLG94_09730, A0A2T4TWQ7)
  pyruvate + ATP = phosphoenolpyruvate + ADP + H(+) [RHEA:18157]
